L-lysine biosynthesis via DAP pathway in Novosphingobium ginsenosidimutans

Class: Amino-acid biosynthesis. Proteins placed by automatic annotation (unreviewed entries).

Sub-pathway: (S)-tetrahydrodipicolinate from L-aspartate
Step 1 of 4: aspartate kinase (EC 2.7.2.4). Genes: FRF71_03180 (A0A5B8S1M1)
  L-aspartate + ATP = 4-phospho-L-aspartate + ADP [RHEA:23776]
Step 2 of 4: aspartate-semialdehyde dehydrogenase (EC 1.2.1.11). Genes: asd (FRF71_01075, A0A5B8S185), asd (FRF71_10405, A0A5B8S5X7)
  L-aspartate 4-semialdehyde + phosphate + NADP(+) = 4-phospho-L-aspartate + NADPH + H(+) [RHEA:24284]
Step 3 of 4: 4-hydroxy-tetrahydrodipicolinate synthase (EC 4.3.3.7). Genes: dapA (FRF71_00280, A0A5B8S1E3)
  L-aspartate 4-semialdehyde + pyruvate = (2S,4S)-4-hydroxy-2,3,4,5-tetrahydrodipicolinate + H2O + H(+) [RHEA:34171]
Step 4 of 4: 4-hydroxy-tetrahydrodipicolinate reductase (EC 1.17.1.8). Genes: dapB (FRF71_03820, A0A5B8S3K4)
  (S)-2,3,4,5-tetrahydrodipicolinate + NADP(+) + H2O = (2S,4S)-4-hydroxy-2,3,4,5-tetrahydrodipicolinate + NADPH + H(+) [RHEA:35331]
  (S)-2,3,4,5-tetrahydrodipicolinate + NAD(+) + H2O = (2S,4S)-4-hydroxy-2,3,4,5-tetrahydrodipicolinate + NADH + H(+) [RHEA:35323]

Sub-pathway: LL-2,6-diaminopimelate from (S)-tetrahydrodipicolinate (succinylase route)
Step 1 of 3: 2,3,4,5-tetrahydropyridine-2,6-dicarboxylate N-succinyltransferase (EC 2.3.1.117). Genes: dapD (FRF71_05685, A0A5B8S3H0)
  (S)-2,3,4,5-tetrahydrodipicolinate + succinyl-CoA + H2O = (S)-2-succinylamino-6-oxoheptanedioate + CoA [RHEA:17325]
Step 3 of 3: succinyl-diaminopimelate desuccinylase (EC 3.5.1.18). Genes: dapE (FRF71_03800, A0A5B8S2G8)
  N-succinyl-(2S,6S)-2,6-diaminopimelate + H2O = (2S,6S)-2,6-diaminopimelate + succinate [RHEA:22608]

Sub-pathway: DL-2,6-diaminopimelate from LL-2,6-diaminopimelate
Step 1 of 1: diaminopimelate epimerase (EC 5.1.1.7). Genes: dapF (FRF71_12965, A0A5B8S5V3)
  (2S,6S)-2,6-diaminopimelate = meso-2,6-diaminopimelate [RHEA:15393]

Sub-pathway: L-lysine from DL-2,6-diaminopimelate
Step 1 of 1: diaminopimelate decarboxylase (EC 4.1.1.20). Genes: lysA (FRF71_02530, A0A5B8S220)
  meso-2,6-diaminopimelate + H(+) = L-lysine + CO2 [RHEA:15101]
